Organism: Spirodela polyrhiza
Source: MapMan bin assignment (PLAZA 5.0)

SNAP25-group component (2):
Spipo9G0017900, Spipo2G0088700

MapMan bin: Vesicle trafficking > post-Golgi trafficking > target membrane fusion > membrane fusion complexes > Qbc-type SNARE components
Identifier: 22.3.5.1.3
Parent bin: Vesicle trafficking > post-Golgi trafficking > target membrane fusion > membrane fusion complexes
Child terms with annotated genes: Vesicle trafficking > post-Golgi trafficking > target membrane fusion > membrane fusion complexes > Qbc-type SNARE components > SNAP25-group component (2)
